Organism: Candida albicans SC5314. Proteins placed by automatic annotation (unreviewed entries).

Sub-pathway: 2-oxobutanoate from L-threonine
Step 1 of 1: threonine ammonia-lyase (EC 4.3.1.19). Genes: ILV1 (CAALFM_C206190WA, Q59P56)
  L-threonine = 2-oxobutanoate + NH4(+) [RHEA:22108]

Sub-pathway: L-isoleucine from 2-oxobutanoate
Step 1 of 4: acetolactate synthase (EC 2.2.1.6). Genes: ILV2 (CAALFM_C302320WA, A0A1D8PJF9)
  2 pyruvate + H(+) = (2S)-2-acetolactate + CO2 [RHEA:25249]
Step 2 of 4: ketol-acid reductoisomerase (NADP(+)) (EC 1.1.1.86); ketol-acid reductoisomerase [NAD(P)(+)] (EC 1.1.1.383). Genes: ILV5 (CAALFM_C600870CA, A0A1D8PPG7)
  (2R)-2,3-dihydroxy-3-methylbutanoate + NADP(+) = (2S)-2-acetolactate + NADPH + H(+) [RHEA:22068]
  (2R,3R)-2,3-dihydroxy-3-methylpentanoate + NADP(+) = (S)-2-ethyl-2-hydroxy-3-oxobutanoate + NADPH + H(+) [RHEA:13493]
Step 3 of 4: dihydroxy-acid dehydratase (EC 4.2.1.9). Genes: ILV3 (CAALFM_C505410CA, Q5AJY2)
  (2R)-2,3-dihydroxy-3-methylbutanoate = 3-methyl-2-oxobutanoate + H2O [RHEA:24809]
  (2R,3R)-2,3-dihydroxy-3-methylpentanoate = (S)-3-methyl-2-oxopentanoate + H2O [RHEA:27694]

Not placed at a step:
Other members. Genes: ILV6 (CAALFM_C401370WA, A0A1D8PLB7)

Pathway: L-isoleucine biosynthesis (amino-acid biosynthesis) in Candida albicans SC5314.
